# beta-Lactam resistance - Spirochaeta africana
KEGG pathway sfc01501
Organism: Spirochaeta africana (Prokaryotes > Bacteria > Spirochaetota > Spirochaeta)
Derived from the reference map by orthology, which does not show that the pathway is active here.
Class: Human Diseases > Drug resistance: antimicrobial

[Interactions and regulation (reference wiring, genes placed by orthology)]
- Key: -> activation, -| inhibition, => induced expression, =| repressed expression, --- binding, -+- dissociation, ..> indirect effect, -/- lost interaction, ... state change.
- beta-Lactam antibiotics -| Spiaf_1914 [mrcA]/Spiaf_0345 [mrcA]; Spiaf_1507 [mrdA]; Spiaf_0777 [ftsI]; the complex of Spiaf_2585 [acrA]/Spiaf_2841 [acrA] + Spiaf_2315 [tolC]/Spiaf_0099 [tolC]/Spiaf_2840 [oprM]

[Genes]
- Spiaf_0792: beta-glucosidase-like glycosyl hydrolase [K01207; EC 3.2.1.52]
- Spiaf_1045: beta-glucosidase-like glycosyl hydrolase [K01207; EC 3.2.1.52]
- Spiaf_2585: RND family efflux transporter, MFP subunit [K03585]
- Spiaf_2841: RND family efflux transporter, MFP subunit [K03585]
- Spiaf_2840: outer membrane protein [K18139]
- Spiaf_2315: outer membrane protein [K12340]
- Spiaf_0099: outer membrane protein [K12340]
- Spiaf_1914: penicillin-binding protein, 1A family [K05366; EC 2.4.99.28, 3.4.16.4]
- Spiaf_0345: penicillin-binding protein, 1A family [K05366; EC 2.4.99.28, 3.4.16.4]
- Spiaf_1507: penicillin-binding protein 2 [K05515; EC 3.4.16.4]
- Spiaf_0777: cell division protein FtsI/penicillin-binding protein 2 [K03587; EC 3.4.16.4]
